MapMan bin: Protein translocation > nucleus > nucleocytoplasmic transport > cargo receptor activities > export karyopherin (XPO3/XPOT)
Species: Dioscorea dumetorum
Database: MapMan bin assignment (PLAZA 5.0)
Identifier: 23.5.1.2.11
Parent bin: Protein translocation > nucleus > nucleocytoplasmic transport > cargo receptor activities

Genes assigned to this bin (2):
- DDU539G0029
- DDU835G0047
